Protein homeostasis > ubiquitin-proteasome system > ubiquitin-fold protein conjugation > Cullin-based ubiquitylation complexes > CUL3-BTB E3 ubiquitin ligase complexes > BTB/POZ substrate adaptor activities > substate adaptor (LRB)
Pisum sativum, MapMan bin assignment (PLAZA 5.0)

Identifier: 19.2.2.8.2.2.2
Parent bin: Protein homeostasis > ubiquitin-proteasome system > ubiquitin-fold protein conjugation > Cullin-based ubiquitylation complexes > CUL3-BTB E3 ubiquitin ligase complexes > BTB/POZ substrate adaptor activities

Genes assigned to this bin (8):
Psat3g004240, Psat3g004320, Psat3g004360, Psat3g004400, Psat3g004440, Psat3g004480, Psat3g004640, Psat4g213800
